RNA biosynthesis > RNA polymerase II-dependent transcription > transcription elongation > SPT4-SPT5 transcription elongation complex > component SPT5
Asparagus officinalis, MapMan bin assignment (PLAZA 5.0)

Identifier: 15.3.5.3.2
Parent bin: RNA biosynthesis > RNA polymerase II-dependent transcription > transcription elongation > SPT4-SPT5 transcription elongation complex

Genes assigned to this bin (1):
- evm.TU.AsparagusV1_05.376.V1.1
